Riboflavin/FAD biosynthesis in Erythrobacter litoralis HTCC2594

Genome GCF_000013005.1 (Alphaproteobacteria); 7 of 12 orthologous groups present.

- ribA, GTP cyclohydrolase II (COG0807; EC 3.5.4.25): EL2594_RS05700 (WP_011414081.1, 415 aa), EL2594_RS11785 (WP_011415309.1, 345 aa)
- RibD1, Diaminohydroxyphosphoribosylaminopyrimidine deaminase (COG0117; EC 3.5.4.26): EL2594_RS00145 (WP_011413000.1, 325 aa)
- RibD2, 5-amino-6-(5-phosphoribosylamino)uracil reductase (COG1985; EC 1.1.1.193): EL2594_RS00145 (WP_011413000.1, 325 aa)
- RibB, 3,4-dihydroxy-2-butanone 4-phosphate synthase (COG0108; EC 4.1.99.12): EL2594_RS05700 (WP_011414081.1, 415 aa)
- RibE, 6,7-dimethyl-8-ribityllumazine synthase (COG0054; EC 2.5.1.78): EL2594_RS05695 (WP_011414080.1, 140 aa)
- RibC, Riboflavin synthase (COG0307; EC 2.5.1.9): EL2594_RS00140 (WP_011412999.1, 206 aa)
- RibF1, FAD synthase (COG0196; EC 2.7.7.2): EL2594_RS13340 (WP_011415626.1, 315 aa)
Not found in this genome: gch3 (COG2429), ArfB (COG1402), RibCA (COG1731), RifK (COG1339), RibL (COG0615)
